Hexose metabolism in Volvox carteri f. nagariensis

Class: Carbohydrate metabolism. Proteins placed by automatic annotation (unreviewed entries).

Member: aldose 1-epimerase (EC 5.1.3.3). Genes: aep1 (VOLCADRAFT_108842, D8THZ6)
  alpha-D-glucose = beta-D-glucose [RHEA:10264]
Member: hexokinase (EC 2.7.1.1); glucokinase (EC 2.7.1.2). Genes: hxk1 (VOLCADRAFT_67129, D8UD50)
  D-glucose + ATP = D-glucose 6-phosphate + ADP + H(+) [RHEA:17825]
  a D-hexose + ATP = a D-hexose 6-phosphate + ADP + H(+) [RHEA:22740]
  D-fructose + ATP = D-fructose 6-phosphate + ADP + H(+) [RHEA:16125]
